Organism: Gluconacetobacter tumulisoli. Proteins placed by automatic annotation (unreviewed entries).

Member: tRNA (guanine(46)-N(7))-methyltransferase (EC 2.1.1.33). Genes: trmB (HLH28_10105, A0A7W4PL81)
  guanosine(46) in tRNA + S-adenosyl-L-methionine = N(7)-methylguanosine(46) in tRNA + S-adenosyl-L-homocysteine [RHEA:42708]

Pathway: N(7)-methylguanine-tRNA biosynthesis (trna modification) in Gluconacetobacter tumulisoli.
